EMBL GEMs Sphingomonas changbaiensis NBRC 104936, a genome-scale metabolic model of Sphingomonas changbaiensis NBRC 104936: subsystems with one or two reactions
The model file names no subsystems; reactions are grouped by the subsystem or pathway that their identifiers have in BiGG, VMH, KEGG or MetaCyc, so a group may be only a fragment of its pathway.

1. 3-oxoadipyl-CoA thiolase, EC 2.3.1.174
   CoA + 3-Oxoadipyl-CoA -> Acetyl-CoA + Succinyl-CoA  (cytosol)
   Genes: WP_046346988.1 or WP_046347568.1
Subsystem: Benzoate degradation

1. Acetolactate decarboxylase, EC 4.1.1.5
   (S)-2-Acetolactate + H+ -> CO2 + R Acetoin  (cytosol)
Subsystem: Carbohydrate Metabolism

1. Acylphosphatase (2), EC 3.6.1.7
   Acetyl phosphate + H2O -> Acetate + H+ + Phosphate  (cytosol)
   Genes: WP_046347838.1
Subsystem: Pyruvate Met

1. Adenylate kinase (d form)
   DAMP + DATP <-> 2 DADP  (cytosol)
   Genes: WP_046347158.1
2. Sulfate adenylyltransferase, EC 2.7.7.4
   ATP + H+ + Sulfate -> Adenosine 5'-phosphosulfate + Diphosphate  (cytosol)
   Genes: WP_046348937.1 and WP_046348938.1
Subsystem: Nucleotides

1. 4 amino 5 hydroxymethyl 2 methylpyrimidine synthetase
   5-amino-1-(5-phospho-D-ribosyl)imidazole + H2O -> 4-Amino-5-hydroxymethyl-2-methylpyrimidine + Glycolaldehyde + 0.5 O2 + Phosphate  (cytosol)
   Genes: WP_046349263.1
Subsystem: Coenzymes and prosthetic groups

1. Phosphoribosylaminoimidazole carboxylase  ATP dependent
   5-amino-1-(5-phospho-D-ribosyl)imidazole + ATP + CO2 + H2O -> 5-amino-1-(5-phospho-D-ribosyl)imidazole-4-carboxylate + ADP + 2 H+ + Phosphate  (cytosol)
   Genes: WP_046348577.1 and WP_046348578.1
Subsystem: Purine metabolism (De novo)

1. Phosphoribosylaminoimidazole carboxylase, EC 4.1.1.21
   5-amino-1-(5-phospho-D-ribosyl)imidazole + CO2 <-> 5-amino-1-(5-phospho-D-ribosyl)imidazole-4-carboxylate + H+  (cytosol)
   Genes: WP_046348577.1 and WP_046348578.1
Subsystem: IMP Biosynthesis

1. L-alanine dehydrogenase, EC 1.4.1.1
   L-Alanine + H2O + NAD+ -> H+ + NADH + Ammonium + Pyruvate  (cytosol)
   Genes: WP_046347179.1
2. Ornithine transacetylase, EC 2.3.1.35
   N2-Acetyl-L-ornithine + L-Glutamate <-> N-Acetyl-L-glutamate + Ornithine  (cytosol)
   Genes: WP_046347454.1 or WP_046347701.1
Subsystem: Amino Acid Metabolism

1. Alcohol dehydrogenase  glycerol  NADP, EC 1.1.1.72
   D-Glyceraldehyde + H+ + NADPH -> Glycerol + NADP+  (cytosol)
   Genes: WP_046348823.1
Subsystem: Glycerolipid metabolism

1. Aldehyde dehydrogenase  formaldehyde  NAD, EC 1.2.1.46
   Formaldehyde + H2O + NAD+ -> Formate + 2 H+ + NADH  (cytosol)
   Genes: WP_046347104.1
Subsystem: Redox Metabolism

1. Betaine-aldehyde dehydrogenase, EC 1.2.1.8
   Betaine aldehyde + H2O + NAD+ -> Glycine betaine + 2 H+ + NADH  (cytosol)
2. Dihydrolipoamide dehydrogenase
   NAD+ + Dihydrolipoyl carrier protein LarG -> H+ + NADH + Lipoyl carrier protein LarG  (cytosol)
Subsystem: Glycine, serine and threonine metabolism

1. Choline dehydrogenase, EC 1.1.1.1
   Choline + NAD+ -> Betaine aldehyde + H+ + NADH  (cytosol)
   Genes: WP_046347586.1
2. G glutamyltransferase, EC 2.3.2.2
   L-Alanine + Reduced glutathione -> Cys-Gly + 5 L Glutamyl L alanine  (cytosol)
   Genes: WP_046347100.1 and WP_084689524.1
Subsystem: Other Amino Acid Metabolism

1. Deoxyadenosine kinase, EC 2.7.1.76
   ATP + Deoxyadenosine -> ADP + DAMP + H+  (cytosol)
2. Deoxyguanosine kinase, EC 2.7.1.113, 2.7.1.145, 2.7.1.74
   ATP + Deoxyguanosine -> ADP + DGMP + H+  (cytosol)
Subsystem: Purine metabolism

1. DCTP deaminase, EC 3.5.4.13
   CTP + H+ + H2O -> Ammonium + UTP  (cytosol)
   Genes: WP_046349498.1
2. Uridine kinase (ITP:Uridine), EC 2.7.1.48
   ITP + Uridine -> H+ + IDP + UMP  (cytosol)
Subsystem: Pyrimidine metabolism

1. Dihydroneopterin aldolase
   Dihydroneopterin -> Glycolaldehyde + 2 Amino 4 hydroxy 6 hydroxymethyl 7 8 dihydropteridine  (cytosol)
2. Dihydropteroate synthase
   4-Aminobenzoate + 2 Amino 4 hydroxy 6 hydroxymethyl 7 8 dihydropteridine -> Dihydropteroate + H2O  (cytosol)
   Genes: WP_046347859.1
Subsystem: Folate biosynthesis

1. 1,2-Dihydroxy-1,2-dihydrophenylacetyl-CoA Hydratase/Isomerase/Ketothiolase complex
   CoA + 2 H2O + 1,2-Dihydroxy-1,2-dihydrophenylacetyl-CoA -> (3S)-3-Hydroxyadipyl-CoA + Acetyl-CoA + H+ + H2  (cytosol)
   Genes: WP_046347567.1 and WP_046347568.1 and WP_084689390.1
Subsystem: Phenylacetyl-CoA pathway

1. Endoglucanase (beta-1,4 glc) (extracellular)
   124 H2O + Celluose (n=500 repeating units, beta-1,4 glc) -> 125 Cellulose (n=4 repeating units)  (extracellular space)
   Genes: WP_052733887.1
Subsystem: Cellulose Metabolism

1. Ferredoxin---NADP+ reductase, EC 1.18.1.2
   H+ + NADP+ + 2 Reduced ferredoxin <-> NADPH + 2 Oxidized ferredoxin  (cytosol)
Subsystem: Photosynthesis

1. FRDO, EC 1.18.1.2
   NADP+ + Reduced ferredoxin <-> H+ + NADPH + Oxidized ferredoxin  (cytosol)
   Genes: WP_046348510.1 and WP_046348511.1
Subsystem: Respiratory chain

1. GGLUCT2
   5 L Glutamyl L alanine -> L-Alanine + 5-Oxoproline  (cytosol)
Subsystem: Membrane Metabolism

1. Beta-glucuronidase (tryptophanyl)
   H2O + Tryptophanyl-beta-D-glucuronide -> D-Glucuronate + H+ + L-Tryptophan  (cytosol)
2. Glucuronosyltransferase (tryptophanyl)
   L-Tryptophan + UDP-D-glucuronate <-> UDP + Tryptophanyl-beta-D-glucuronide  (cytosol)
Subsystem: Galactose metabolism

1. Glycolate oxidase, EC 1.1.3.15
   Glycolate + O2 -> Glyoxylate + Hydrogen peroxide  (cytosol)
   Genes: WP_046347293.1
Subsystem: Glyoxylate and dicarboxylate metabolism

1. Glyoxalase I; Ni-dependent, EC 4.4.1.5
   (R)-S-Lactoylglutathione <-> Reduced glutathione + Methylglyoxal  (cytosol)
   Genes: WP_046348846.1
Subsystem: Calvin cycle/Pentose phosphate pathway

1. Glutathione peridoxase, EC 1.11.1.9
   2 Reduced glutathione + Hydrogen peroxide -> Oxidized glutathione + 2 H2O  (cytosol)
   Genes: WP_046349654.1
2. 5-Oxoproline amidohydrolase (ATP-hydrolysing) (ir), EC 3.5.2.9
   ATP + 2 H2O + 5-Oxoproline -> ADP + L-Glutamate + H+ + Phosphate  (cytosol)
   Genes: WP_046346895.1
Subsystem: Glutathione metabolism

1. Hydroxymethylglutaryl-CoA lyase, EC 4.1.3.4
   Hydroxymethylglutaryl CoA -> Acetoacetate + Acetyl-CoA  (cytosol)
Subsystem: Terpenoid backbone biosynthesis

1. Lactate dehydrogenase
   Menaquinol 8 + 2 Pyruvate + Dihydrolipoyl carrier protein LarG <-> 2 D-Lactate + Menaquinone 8 + Lipoyl carrier protein LarG  (cytosol)
Subsystem: Anaplerotic Pathway

1. Myo Inositol 1 phosphate synthase, EC 5.5.1.4
   D-Glucose 6-phosphate -> 1D-myo-Inositol 1-phosphate  (cytosol)
   Genes: WP_046346884.1 or WP_046349379.1
Subsystem: Inositol phosphate metabolism

1. Methylmalonate-semialdehyde dehydrogenase (propanol), EC 1.2.1.87
   CoA + NAD+ + Propanal <-> H+ + NADH + Propanoyl-CoA  (cytosol)
   Genes: WP_046349531.1
Subsystem: 1 2 Propanediol Catabolism

1. Methylmalonate-semialdehyde dehydrogenase (malonic semialdehyde), EC 1.2.1.27
   CoA + Malonate semialdehyde + NAD+ -> Acetyl-CoA + CO2 + NADH  (cytosol)
   Genes: WP_046349531.1
Subsystem: Inositol Metabolism

1. (S)-Methylmalonate semialdehyde:NAD+ oxidoreductase (CoA-propanoylating), EC 1.2.1.27
   CoA + NAD+ + (S)-Methylmalonate semialdehyde -> CO2 + NADH + Propanoyl-CoA  (cytosol)
Subsystem: Propanoate metabolism

1. Ammomnium proton dissociation
   H+ + Ammonia <-> Ammonium  (cytosol)
   Genes: none (spontaneous)
Subsystem: Other

1. Nucleoside-triphosphatase (ATP), EC 3.6.4.9
   ATP + H2O -> ADP + H+ + Phosphate  (cytosol)
   Genes: WP_046347085.1 or WP_046348979.1
2. ATP maintenance requirement, EC 3.6.1.15, 3.6.1.3, 3.6.1.5
   ATP + H2O -> ADP + H+ + Phosphate  (cytosol)
   Genes: none (spontaneous)
Subsystem: Biomass and maintenance functions

1. NTRARz
   Nitrate + Reduced thioredoxin -> H2O + Nitrite + Oxidized thioredoxin  (cytosol)
   Genes: WP_046348100.1
Subsystem: Nitrite metabolism

1. Phenylacetic acid transport via outer membrane porin
   Phenylacetic acid [extracellular space] <-> Phenylacetic acid [periplasm]
   Genes: WP_052733700.1
Subsystem: Aromatic Acid Breakdown

1. Phenylacetyl-CoA oxygenase/reductase
   H2 + O2 + Phenylacetyl-CoA -> 1,2-Dihydroxy-1,2-dihydrophenylacetyl-CoA  (cytosol)
   Genes: WP_046347569.1 and WP_046347570.1 and WP_046347571.1 and WP_084689391.1 and WP_084689394.1
Subsystem: Phenylalanine metabolism

1. Polyphosphate kinase
   ATP + Diphosphate -> ADP + Inorganic triphosphate  (cytosol)
   Genes: WP_046347412.1 or WP_046347415.1
2. Polyphosphate kinase
   ATP + Phosphate -> ADP + Diphosphate  (cytosol)
   Genes: WP_046347412.1
Subsystem: Respiration

1. Ribitol transport in via proton symporter
   H+ [extracellular space] + Ribitol [extracellular space] -> H+ [cytosol] + Ribitol [cytosol]
2. Ribitol dehydrogenase, EC 1.1.1.56
   NAD+ + Ribitol <-> H+ + NADH + D-Ribulose  (cytosol)
   Genes: WP_084689609.1
Subsystem: Pentose and glucuronate interconversions

1. D sorbitol transport in via proton symport
   H+ [extracellular space] + D-Sorbitol [extracellular space] -> H+ [cytosol] + D-Sorbitol [cytosol]
Subsystem: Secondary transporters

1. SHCHF2
   Fe2+ + Sirohydrochlorin 2 -> 2 H+ + Siroheme  (cytosol)
   Genes: WP_046347010.1
Subsystem: Cofactor Metabolism

1. Succinyl-coA reductase (NADPH), EC 1.2.1.76
   H+ + NADPH + Succinyl-CoA <-> CoA + NADP+ + Succinic semialdehyde  (cytosol)
   Genes: WP_046347646.1
Subsystem: Oxidoreduction of electron transfer metabolites

1. DTDP-4-dehydrorhamnose reductase, EC 1.1.1.133
   DTDP-L-rhamnose + NADP+ <-> DTDP-4-dehydro-6-deoxy-L-mannose + H+ + NADPH  (cytosol)
   Genes: WP_046349118.1
Subsystem: Lipopolysaccharide biosynthesis

1. Hydrogen peroxide reductase (thioredoxin), EC 1.11.1.16
   Hydrogen peroxide + Reduced thioredoxin -> 2 H2O + Oxidized thioredoxin  (cytosol)
   Genes: WP_046347703.1 and WP_046349626.1
Subsystem: Cofactor and Prosthetic Group Metabolism

1. Tryptophan transaminase, EC 2.6.1.27
   2-Oxoglutarate + L-Tryptophan <-> L-Glutamate + Indolepyruvate  (cytosol)
   Genes: WP_046348234.1 or WP_052733777.1
Subsystem: Tryptophan metabolism

1. UDP-N-acetyl-D-glucosamine 2-epimerase (Hydrolysis), EC 5.1.3.7
   H2O + UDP-N-acetyl-D-glucosamine -> N-Acetyl-D-mannosamine + H+ + UDP  (cytosol)
   Genes: WP_046347877.1
Subsystem: Aminosugar metabolism